GDP-L-fucose biosynthesis via de novo pathway in Ramazzottius varieornatus

Class: Nucleotide-sugar biosynthesis. Proteins placed by automatic annotation (unreviewed entries).

Sub-pathway: GDP-L-fucose from GDP-alpha-D-mannose
Step 1 of 2: GDP-mannose 4,6-dehydratase (EC 4.2.1.47). Genes: RvY_06803-1 (RvY_06803, A0A1D1V9D7)
  GDP-alpha-D-mannose = GDP-4-dehydro-alpha-D-rhamnose + H2O [RHEA:23820]

Not placed at a step:
Other members. Genes: RvY_08862-1 (RvY_08862, A0A1D1V7B5)
